Ribosome 50S subunit in Halotia branconii CENA392

Genome GCF_029953635.1 (Cyanobacteriota); 32 of 33 orthologous groups present.

- RplA, Ribosomal protein L1 (COG0081): QI031_RS25505 (WP_281482379.1, 238 aa)
- RplB, Ribosomal protein L2 (COG0090): QI031_RS24575 (WP_281482220.1, 287 aa)
- RplC, Ribosomal protein L3 (COG0087): QI031_RS24560 (WP_281482217.1, 213 aa)
- RplD, Ribosomal protein L4 (COG0088): QI031_RS24565 (WP_281482218.1, 210 aa)
- RplE, Ribosomal protein L5 (COG0094): QI031_RS24620 (WP_281482228.1, 182 aa)
- RplF, Ribosomal protein L6P/L9E (COG0097): QI031_RS24630 (WP_281482230.1, 182 aa)
- RplI, Ribosomal protein L9 (COG0359): QI031_RS13035 (WP_281485556.1, 152 aa)
- RplJ, Ribosomal protein L10 (COG0244): QI031_RS25500 (WP_281482378.1, 187 aa)
- RplK, Ribosomal protein L11 (COG0080): QI031_RS25510 (WP_281482380.1, 141 aa)
- RplL, Ribosomal protein L7/L12 (COG0222): QI031_RS25495 (WP_281482377.1, 131 aa)
- RplM, Ribosomal protein L13 (COG0102): QI031_RS24695 (WP_281482241.1, 151 aa)
- RplN, Ribosomal protein L14 (COG0093): QI031_RS24610 (WP_281482226.1, 122 aa)
- RplO, Ribosomal protein L15 (COG0200): QI031_RS24645 (WP_281482233.1, 147 aa)
- RplP, Ribosomal protein L16/L10AE (COG0197): QI031_RS24595 (WP_281482223.1, 139 aa)
- RplQ, Ribosomal protein L17 (COG0203): QI031_RS24685 (WP_281482239.1, 116 aa)
- RplR, Ribosomal protein L18 (COG0256): QI031_RS24635 (WP_281482231.1, 120 aa)
- RplS, Ribosomal protein L19 (COG0335): QI031_RS25530 (WP_281482383.1, 120 aa)
- RplT, Ribosomal protein L20 (COG0292): QI031_RS18240 (WP_281481077.1, 118 aa)
- RplU, Ribosomal protein L21 (COG0261): QI031_RS10510 (WP_281485111.1, 132 aa)
- RplV, Ribosomal protein L22 (COG0091): QI031_RS24585 (WP_281482221.1, 118 aa)
- RplW, Ribosomal protein L23 (COG0089): QI031_RS24570 (WP_281482219.1, 104 aa)
- RplX, Ribosomal protein L24 (COG0198): QI031_RS24615 (WP_281482227.1, 117 aa)
- RplY, Ribosomal protein L25 (general stress protein Ctc) (COG1825): QI031_RS01235 (WP_281483425.1, 216 aa)
- RpmA, Ribosomal protein L27 (COG0211): QI031_RS10505 (WP_281485110.1, 93 aa)
- RpmB, Ribosomal protein L28 (COG0227): QI031_RS09860 (WP_281484999.1, 78 aa)
- RpmC, Ribosomal protein L29 (COG0255): QI031_RS24600 (WP_281482224.1, 75 aa)
- RpmE, Ribosomal protein L31 (COG0254): QI031_RS24705 (WP_281482242.1, 80 aa)
- RpmF, Ribosomal protein L32 (COG0333): QI031_RS27330 (WP_281482710.1, 56 aa)
- RpmG, Ribosomal protein L33 (COG0267): QI031_RS00730 (WP_281483334.1, 64 aa)
- RpmH, Ribosomal protein L34 (COG0230): QI031_RS19610 (WP_096558233.1, 44 aa)
- RpmI, Ribosomal protein L35 (COG0291): QI031_RS18245 (WP_281481078.1, 65 aa)
- RpmJ, Ribosomal protein L36 (COG0257): QI031_RS24665 (WP_015129703.1, 37 aa)
Not found in this genome: RpmD (COG1841)
